A KEGG organism pathway
Organism: Thalassospira xiamenensis (Prokaryotes > Bacteria > Alphaproteobacteria > Thalassospira)
Projected from a reference pathway through KEGG orthologs, so not all of it need apply to this organism.

## Reaction sequence 1
(1) Cob(II)yrinate a,c diamide => Adenosyl cobyrinate a,c diamide. 2 ATP + 2 Cob(II)yrinate a,c diamide + [Reduced NADPH---hemoprotein reductase] <=> 2 Triphosphate + 2 Adenosyl cobyrinate a,c diamide + [Oxidized NADPH---hemoprotein reductase] (R12184, EC 2.5.1.17). Catalysed by cob(I)alamin adenosyltransferase: TH3_17655; cob(I)alamin adenosyltransferase: TH3_20705.
(2) Adenosyl cobyrinate a,c diamide => Adenosyl cobyrinate hexaamide. Adenosyl cobyrinate a,c diamide + 4 L-Glutamine + 4 ATP + 4 H2O <=> Adenosyl cobyrinate hexaamide + 4 L-Glutamate + 4 Orthophosphate + 4 ADP (R05225, EC 6.3.5.10). Catalysed by adenosylcobyric acid synthase: TH3_20710.
(3) Adenosyl cobyrinate hexaamide => Adenosyl cobinamide. ATP + Adenosyl cobyrinate hexaamide + (R)-1-Aminopropan-2-ol <=> ADP + Orthophosphate + Adenosyl cobinamide (R07302, EC 6.3.1.10). Catalysed by cobalamin biosynthesis protein CobC: TH3_05370; adenosylcobinamide-phosphate synthase: TH3_20635.
(4) Adenosyl cobinamide => Adenosyl cobinamide phosphate. Adenosyl cobinamide + ATP <=> Adenosyl cobinamide phosphate + ADP (R05221, EC 2.7.1.156). Catalysed by adenosylcobinamide kinase / adenosylcobinamide-phosphate guanylyltransferase: cobU (TH3_20680). Alternatively: Adenosyl cobinamide + GTP <=> Adenosyl cobinamide phosphate + GDP (R06558, EC 2.7.1.156). Catalysed by adenosylcobinamide kinase / adenosylcobinamide-phosphate guanylyltransferase: cobU.
Alternative to steps 3-4: Adenosyl cobyrinate hexaamide => Adenosyl cobinamide phosphate. Adenosyl cobyrinate hexaamide + D-1-Aminopropan-2-ol O-phosphate + ATP <=> Adenosyl cobinamide phosphate + ADP + Orthophosphate (R06529, EC 6.3.1.10). Catalysed by cobalamin biosynthesis protein CobC: TH3_05370; adenosylcobinamide-phosphate synthase: TH3_20635.
(5) Adenosyl cobinamide phosphate => Adenosine-GDP-cobinamide. Adenosyl cobinamide phosphate + GTP <=> Adenosine-GDP-cobinamide + Diphosphate (R05222, EC 2.7.7.62). Catalysed by adenosylcobinamide kinase / adenosylcobinamide-phosphate guanylyltransferase: cobU.
(6) New starting compound: Dimethylbenzimidazole => N1-(5-Phospho-alpha-D-ribosyl)-5,6-dimethylbenzimidazole. Nicotinate D-ribonucleotide + Dimethylbenzimidazole <=> Nicotinate + N1-(5-Phospho-alpha-D-ribosyl)-5,6-dimethylbenzimidazole + H+ (R04148, EC 2.4.2.21). Catalysed by nicotinate-nucleotide--dimethylbenzimidazole phosphoribosyltransferase: TH3_20660.
(7) N1-(5-Phospho-alpha-D-ribosyl)-5,6-dimethylbenzimidazole => alpha-Ribazole. N1-(5-Phospho-alpha-D-ribosyl)-5,6-dimethylbenzimidazole + H2O <=> alpha-Ribazole + Orthophosphate (R04594, EC 3.1.3.73). Catalysed by alpha-ribazole phosphatase: TH3_20670.
(8) Adenosine-GDP-cobinamide + alpha-Ribazole => Cobamide coenzyme. Cobamide coenzyme + GMP <=> Adenosine-GDP-cobinamide + alpha-Ribazole (R05223, EC 2.7.8.26). Catalysed by adenosylcobinamide-GDP ribazoletransferase: TH3_20665.

## Reaction sequence 2
(1) Uroporphyrinogen III => Precorrin 2. 2 S-Adenosyl-L-methionine + Uroporphyrinogen III <=> 2 S-Adenosyl-L-homocysteine + Precorrin 2 (R03194, EC 2.1.1.107). Catalysed by uroporphyrin-III C-methyltransferase / precorrin-2 dehydrogenase / sirohydrochlorin ferrochelatase: TH3_12875; uroporphyrin-III C-methyltransferase: TH3_20760, TH3_16165.
(2) Precorrin 2 => Sirohydrochlorin. Precorrin 2 + NAD+ <=> Sirohydrochlorin + NADH + H+ (R03947, EC 1.3.1.76). Catalysed by uroporphyrin-III C-methyltransferase / precorrin-2 dehydrogenase / sirohydrochlorin ferrochelatase: TH3_12875; precorrin-2 dehydrogenase: TH3_03325.
(3) Sirohydrochlorin => Cobalt-sirohydrochlorin. Sirohydrochlorin + Cobalt ion <=> Cobalt-sirohydrochlorin + 2 H+ (R05807, EC 4.99.1.3). Catalysed by sirohydrochlorin cobaltochelatase: TH3_20630.
(4) Cobalt-sirohydrochlorin => Cobalt-factor III. Cobalt-sirohydrochlorin + S-Adenosyl-L-methionine <=> Cobalt-factor III + S-Adenosyl-L-homocysteine (R05808, EC 2.1.1.151). Catalysed by precorrin-2/cobalt-factor-2 C20-methyltransferase: TH3_20615.
(5) Cobalt-factor III => Cobalt-precorrin 4. S-Adenosyl-L-methionine + Cobalt-factor III + Reduced acceptor <=> S-Adenosyl-L-homocysteine + Cobalt-precorrin 4 + Acceptor (R11580, EC 2.1.1.272). Catalysed by cobalt-precorrin 5A hydrolase / cobalt-factor III methyltransferase / precorrin-3B C17-methyltransferase: TH3_20610.
(6) Cobalt-precorrin 4 => Cobalt-precorrin 5A. Cobalt-precorrin 4 + S-Adenosyl-L-methionine <=> Cobalt-precorrin 5A + S-Adenosyl-L-homocysteine (R05810, EC 2.1.1.271). Catalysed by precorrin-4/cobalt-precorrin-4 C11-methyltransferase: TH3_20605.
(7) Cobalt-precorrin 5A => Cobalt-precorrin 5B. Cobalt-precorrin 5A + H2O <=> Cobalt-precorrin 5B + Acetaldehyde (R07772, EC 3.7.1.12). Catalysed by cobalt-precorrin 5A hydrolase / cobalt-factor III methyltransferase / precorrin-3B C17-methyltransferase: TH3_20610.
(8) Cobalt-precorrin 5B => Cobalt-precorrin 6. Cobalt-precorrin 5B + S-Adenosyl-L-methionine <=> Cobalt-precorrin 6 + S-Adenosyl-L-homocysteine (R07773, EC 2.1.1.195). Catalysed by cobalt-precorrin-5B (C1)-methyltransferase: cbiD (TH3_20755).
(9) Cobalt-precorrin 6 => Cobalt-dihydro-precorrin 6. Cobalt-precorrin 6 + NADH + H+ <=> Cobalt-dihydro-precorrin 6 + NAD+ (R05812, EC 1.3.1.106). Catalysed by precorrin-6A/cobalt-precorrin-6A reductase: TH3_20750.
(10) Cobalt-dihydro-precorrin 6 => Cobalt-precorrin 7. Cobalt-dihydro-precorrin 6 + S-Adenosyl-L-methionine <=> Cobalt-precorrin 7 + S-Adenosyl-L-homocysteine + CO2 (R07774, EC 2.1.1.196). Catalysed by precorrin-6B C5,15-methyltransferase / cobalt-precorrin-6B C5,C15-methyltransferase: TH3_20620.
(11) Cobalt-precorrin 7 => Cobalt-precorrin 8. Cobalt-precorrin 7 + S-Adenosyl-L-methionine <=> Cobalt-precorrin 8 + S-Adenosyl-L-homocysteine (R07775, EC 2.1.1.289). Catalysed by precorrin-6B C5,15-methyltransferase / cobalt-precorrin-6B C5,C15-methyltransferase: TH3_20620.
(12) Cobalt-precorrin 8 <=> Cobyrinate (R05814, EC 5.4.99.60). Catalysed by precorrin-8X/cobalt-precorrin-8 methylmutase: cobH (TH3_20625).
(13) Cobyrinate => Cob(II)yrinate a,c diamide. Cobyrinate + 2 L-Glutamine + 2 ATP + 2 H2O <=> Cob(II)yrinate a,c diamide + 2 L-Glutamate + 2 ADP + 2 Orthophosphate (R05815, EC 6.3.5.11). Catalysed by cobyrinic acid a,c-diamide synthase: TH3_20775.

## Reaction sequence 3 (genes listed for only part of it)
(1) L-Glutamate => L-Glutamyl-tRNA(Glu). tRNA(Glu) + L-Glutamate + ATP <=> L-Glutamyl-tRNA(Glu) + Diphosphate + AMP (R05578, EC 6.1.1.17). Catalysed by glutamyl-tRNA synthetase: gltX (TH3_10425), TH3_03470.
(2) L-Glutamyl-tRNA(Glu) => (S)-4-Amino-5-oxopentanoate. L-Glutamyl-tRNA(Glu) + NADPH + H+ <=> (S)-4-Amino-5-oxopentanoate + tRNA(Glu) + NADP+ (R04109, EC 1.2.1.70). Catalysed by glutamyl-tRNA reductase: TH3_14765.
(3) (S)-4-Amino-5-oxopentanoate => 5-Aminolevulinate. Reaction R02272. No gene is listed for this step.
(4) 5-Aminolevulinate => Porphobilinogen. 2 5-Aminolevulinate <=> Porphobilinogen + 2 H2O (R00036, EC 4.2.1.24). Catalysed by porphobilinogen synthase: TH3_10100.
(5) Porphobilinogen => Hydroxymethylbilane. 4 Porphobilinogen + H2O <=> Hydroxymethylbilane + 4 Ammonia (R00084, EC 2.5.1.61). Catalysed by hydroxymethylbilane synthase: TH3_19140.
(6) Hydroxymethylbilane => Uroporphyrinogen III. Hydroxymethylbilane <=> Uroporphyrinogen III + H2O (R03165, EC 4.2.1.75). Catalysed by uroporphyrinogen-III synthase: TH3_19145.
(7) Uroporphyrinogen III => Coproporphyrinogen III. Uroporphyrinogen III <=> Coproporphyrinogen III + 4 CO2 (R03197, EC 4.1.1.37). Catalysed by uroporphyrinogen decarboxylase: hemE (TH3_20055).
(8) Coproporphyrinogen III => Protoporphyrinogen IX. Coproporphyrinogen III + Oxygen <=> Protoporphyrinogen IX + 2 CO2 + 2 H2O (R03220, EC 1.3.3.3). Catalysed by coproporphyrinogen III oxidase: TH3_16655. Alternatively: Coproporphyrinogen III + 2 S-Adenosyl-L-methionine <=> Protoporphyrinogen IX + 2 CO2 + 2 L-Methionine + 2 5'-Deoxyadenosine (R06895, EC 1.3.98.3). Catalysed by oxygen-independent coproporphyrinogen III oxidase: TH3_06935.
(9) Protoporphyrinogen IX => Protoporphyrin. Protoporphyrinogen IX + 3 Acceptor <=> Protoporphyrin + 3 Reduced acceptor (R12605, EC 1.3.99.-). Catalysed by protoporphyrinogen IX oxidase: TH3_20065.
(10) Protoporphyrin => Heme. Protoporphyrin + Fe2+ <=> Heme + 2 H+ (R00310, EC 4.98.1.1). Catalysed by protoporphyrin/coproporphyrin ferrochelatase: TH3_20060.

## Reaction sequence 4 (genes listed for only part of it)
(1) Uroporphyrinogen III => Precorrin 2. Reaction R03194 (TH3_12875, TH3_20760, TH3_16165), as in step 1 of reaction sequence 2.
(2) Precorrin 2 => Precorrin 3A. S-Adenosyl-L-methionine + Precorrin 2 <=> S-Adenosyl-L-homocysteine + Precorrin 3A + H+ (R03948, EC 2.1.1.130). Catalysed by precorrin-2/cobalt-factor-2 C20-methyltransferase: TH3_20615.
(3) Precorrin 3A => Precorrin 3B. Reaction R05217. No gene is listed for this step.
(4) Precorrin 3B => Precorrin 4. S-Adenosyl-L-methionine + Precorrin 3B <=> S-Adenosyl-L-homocysteine + Precorrin 4 (R05180, EC 2.1.1.131). Catalysed by cobalt-precorrin 5A hydrolase / cobalt-factor III methyltransferase / precorrin-3B C17-methyltransferase: TH3_20610.
(5) Precorrin 4 => Precorrin 5. S-Adenosyl-L-methionine + Precorrin 4 <=> S-Adenosyl-L-homocysteine + Precorrin 5 (R05181, EC 2.1.1.133). Catalysed by precorrin-4/cobalt-precorrin-4 C11-methyltransferase: TH3_20605.
(6) Precorrin 5 => Precorrin 6X. Reaction R05219. No gene is listed for this step.
(7) Precorrin 6X => Precorrin 6Y. Precorrin 6Y + NADP+ <=> Precorrin 6X + NADPH + H+ (R05150, EC 1.3.1.54). Catalysed by precorrin-6A/cobalt-precorrin-6A reductase: TH3_20750.
(8) Precorrin 6Y => Precorrin 8X. 2 S-Adenosyl-L-methionine + Precorrin 6Y <=> 2 S-Adenosyl-L-homocysteine + Precorrin 8X + CO2 (R05149, EC 2.1.1.132). Catalysed by precorrin-6B C5,15-methyltransferase / cobalt-precorrin-6B C5,C15-methyltransferase: TH3_20620.
(9) Precorrin 8X <=> Hydrogenobyrinate (R05177, EC 5.4.99.61). Catalysed by precorrin-8X/cobalt-precorrin-8 methylmutase: cobH.
(10) Hydrogenobyrinate => Hydrogenobyrinate a,c diamide. Hydrogenobyrinate + 2 L-Glutamine + 2 ATP + 2 H2O <=> Hydrogenobyrinate a,c diamide + 2 Orthophosphate + 2 L-Glutamate + 2 ADP (R05224, EC 6.3.5.9). Catalysed by cobyrinic acid a,c-diamide synthase: TH3_20775.
(11) Hydrogenobyrinate a,c diamide => Cob(II)yrinate a,c diamide. Hydrogenobyrinate a,c diamide + Cobalt ion + ATP + H2O <=> Cob(II)yrinate a,c diamide + Orthophosphate + ADP + H+ (R05227, EC 6.6.1.2). Catalysed by cobaltochelatase CobN: TH3_20690; cobaltochelatase CobS: TH3_02145; cobaltochelatase CobT: TH3_02150.

## Further reactions
Coproporphyrin III => Fe-coproporphyrin III. Fe-coproporphyrin III + 2 H+ <=> Coproporphyrin III + Fe2+ (R11329, EC 4.99.1.9). Catalysed by protoporphyrin/coproporphyrin ferrochelatase: TH3_20060.
Glycine => 5-Aminolevulinate. Succinyl-CoA + Glycine <=> 5-Aminolevulinate + CoA + CO2 (R00830, EC 2.3.1.37). Catalysed by 5-aminolevulinate synthase: TH3_06795.
Sirohydrochlorin => Siroheme. Siroheme + 2 H+ <=> Fe2+ + Sirohydrochlorin (R02864, EC 4.99.1.4). Catalysed by uroporphyrin-III C-methyltransferase / precorrin-2 dehydrogenase / sirohydrochlorin ferrochelatase: TH3_12875.
Siroheme => 12,18-Didecarboxysiroheme. Siroheme <=> 12,18-Didecarboxysiroheme + 2 CO2 (R12000, EC 4.1.1.111). Catalysed by siroheme decarboxylase: TH3_16180, TH3_16190.
Cob(I)yrinate a,c diamide => Adenosyl cobyrinate a,c diamide. Cob(I)yrinate a,c diamide + ATP <=> Adenosyl cobyrinate a,c diamide + Triphosphate (R05220, EC 2.5.1.17). Catalysed by cob(I)alamin adenosyltransferase: TH3_17655; cob(I)alamin adenosyltransferase: TH3_20705.
Uroporphyrinogen I => Coproporphyrinogen I. Uroporphyrinogen I <=> Coproporphyrinogen I + 4 CO2 (R04972, EC 4.1.1.37). Catalysed by uroporphyrinogen decarboxylase: hemE.
Fe2+ => Fe3+. Oxygen + 4 Fe2+ + 4 H+ <=> 4 Fe3+ + 2 H2O (R00078, EC 1.16.3.1). Catalysed by bacterioferritin: TH3_10705, TH3_10710.
Heme => Heme O. Heme + H2O + trans,trans-Farnesyl diphosphate <=> Heme O + Diphosphate (R07411, EC 2.5.1.141). Catalysed by heme o synthase: TH3_17490.
Heme O => Heme A. Heme O + H2O + 2 Acceptor <=> Heme A + 2 Reduced acceptor (R07412, EC 1.17.99.9). Catalysed by heme a synthase: TH3_03320.
Heme => Biliverdin-IX-delta + Fe2+. Heme + 3 Reduced acceptor + 3 Oxygen <=> Biliverdin-IX-delta + CO + Fe2+ + 3 Acceptor + 3 H2O (R11816, EC 1.14.99.58). Catalysed by heme oxygenase (biliverdin-IX-beta and delta-forming): TH3_20460; heme oxygenase (biliverdin-IX-beta and delta-forming): TH3_00570.
Heme => Biliverdin-IX-beta + Fe2+. Heme + 3 Reduced acceptor + 3 Oxygen <=> Biliverdin-IX-beta + CO + Fe2+ + 3 Acceptor + 3 H2O (R11817, EC 1.14.99.58). Catalysed by heme oxygenase (biliverdin-IX-beta and delta-forming): TH3_20460; heme oxygenase (biliverdin-IX-beta and delta-forming): TH3_00570.
Dihydro-heme d1 => Heme d1. Dihydro-heme d1 + Acceptor <=> Heme d1 + Reduced acceptor (R12698). Catalysed by dihydro-heme d1 dehydrogenase: TH3_16205.
Cob(I)alamin => Cobamide coenzyme. ATP + Cob(I)alamin <=> Triphosphate + Cobamide coenzyme (R01492, EC 2.5.1.17). Catalysed by cob(I)alamin adenosyltransferase: TH3_17655; cob(I)alamin adenosyltransferase: TH3_20705.
Cobinamide => Adenosyl cobinamide. ATP + Cobinamide <=> Triphosphate + Adenosyl cobinamide (R07268, EC 2.5.1.17). Catalysed by cob(I)alamin adenosyltransferase: TH3_17655; cob(I)alamin adenosyltransferase: TH3_20705.

This pathway is Porphyrin metabolism - Thalassospira xiamenensis.
KEGG pathway txi00860
Class: Metabolism > Metabolism of cofactors and vitamins

Porphyrins are a group of chemical compounds with the backbone ring structure consisting of four linked pyrrole units. Metal complexes of porphyrins, as well as those of corrinoids with the one-carbon shorter ring structure, play important biological roles. They include iron-containing heme, magnesium-containing chlorophyll, nickel-containing coenzyme F430 and cobalt-containing cobamide (such as vitamin B12 coenzyme) as shown in this map.

## Modules complete in this genome
Cobalamin biosynthesis, cobyrinate a,c-diamide => cobalamin (M00122)
